Urea degradation in Nocardia nova

Class: Nitrogen metabolism. Proteins placed by automatic annotation (unreviewed entries).

Sub-pathway: CO(2) and NH(3) from urea (urease route)
Step 1 of 1: urease (EC 3.5.1.5). Genes: ureB (C5F51_16555, A0A2S6A5M7), ureC (C5F51_16550, A0A2S6A5N1), ureA (C5F51_16560, A0A2T2YYD1)
  urea + 2 H2O + H(+) = hydrogencarbonate + 2 NH4(+) [RHEA:20557]
